Valine, leucine and isoleucine biosynthesis in Peptidiphaga gingivicola
Subsystem of 1823756.4 (emmamglass/ProbioticsAndWomensHealth), a genome-scale metabolic model of Peptidiphaga gingivicola. It holds 16 reactions and 8 genes.
The model file names no subsystems; reactions are grouped by the subsystem or pathway that their identifiers have in BiGG, VMH, KEGG or MetaCyc, so a group may be only a fragment of its pathway.
The model names genes by KEGG entries, such as actt:DDD63_08725. These are probably homologs, not this organism's own genes.

- 2 Pyruvate + H+ => CO2 + (2S)-2-hydroxy-2-methyl-3-oxobutanoate in the cytosol. (S)-2-acetolactate pyruvate-lyase (carboxylating) (EC 2.2.1.6, 4.1.3.18), encoded by actt:DDD63_08725 or actt:DDD63_08730.
- NADPH + H+ + (2S)-2-hydroxy-2-methyl-3-oxobutanoate <=> (2R)-2,3-dihydroxy-3-methylbutanoate + NADP in the cytosol. (R)-2,3-Dihydroxy-3-methylbutanoate:NADP+ oxidoreductase (isomerizing) (EC 1.1.1.86), encoded by actt:DDD63_08720.
- (2R)-2,3-dihydroxy-3-methylbutanoate => H2O + 3-Methyl-2-oxobutanoate in the cytosol. (R)-2,3-Dihydroxy-3-methylbutanoate hydro-lyase (EC 4.2.1.9), encoded by actt:DDD63_08745.
- 3-Methyl-2-oxobutanoate + H2O + Acetyl-CoA => 2-Isopropylmalate + CoA + H+ in the cytosol. 2-Isopropylmalate Synthase (EC 2.3.3.13, 4.1.3.12), encoded by actt:DDD63_05575.
- 2-Isopropylmalate <=> H2O + 2-Isopropylmaleate in the cytosol. Isopropylmalate Isomerase (EC 4.2.1.33), encoded by actt:DDD63_04925 or actt:DDD63_04920.
- 3-Isopropylmalate <=> 2-Isopropylmaleate + H2O in the cytosol. Isopropylmalate Isomerase (EC 4.2.1.33), encoded by actt:DDD63_04925 or actt:DDD63_04920.
- (2S)-2-hydroxy-2-methyl-3-oxobutanoate <=> 2-Oxo-3-hydroxyisovalerate in the cytosol. (S)-2-Acetolactate methylmutase (EC 1.1.1.86, 5.4.99.3), encoded by actt:DDD63_08720.
- NADP + 2,3-Dihydroxy-isovalerate <=> NADPH + H+ + 2-Oxo-3-hydroxyisovalerate in the cytosol. (R)-2,3-Dihydroxy-3-methylbutanoate:NADP+ oxidoreductase (EC 1.1.1.86), encoded by actt:DDD63_08720.
- 3-Isopropylmalate + NAD <=> 2-isopropyl-3-oxosuccinate + NADH + H+ in the cytosol. (2R,3S)-3-isopropylmalate:NAD+ oxidoreductase (EC 1.1.1.85), encoded by actt:DDD63_08695.
- D-Citramalate <=> H2O + Citraconate in the cytosol. (R)-2-Methylmalate Hydro-Lyase (EC 4.2.1.35), encoded by actt:DDD63_04925 or actt:DDD63_04920.
- Citraconate + H2O <=> D-erythro-3-Methylmalate in the cytosol. 2-methylmaleate hydratase, encoded by actt:DDD63_04925 or actt:DDD63_04920.
- D-erythro-3-Methylmalate + NAD => NADH + CO2 + 2-Oxobutyrate in the cytosol. (2R,3S)-3-methylmalate:NAD+ oxidoreductase (EC 1.1.1.85), encoded by actt:DDD63_08695.
- Pyruvate + H+ + 2-Oxobutyrate <=> CO2 + 2-Aceto-2-hydroxybutanoate in the cytosol. Acetolactate Synthase (EC 2.2.1.6), encoded by actt:DDD63_08725 or actt:DDD63_08730.
- 2-Aceto-2-hydroxybutanoate <=> (R)-3-Hydroxy-3-methyl-2-oxopentanoate in the cytosol. (S)-2-Aceto-2-hydroxybutanoate:NADP+ oxidoreductase (isomerizing) (EC 1.1.1.86, 5.4.99.3), encoded by actt:DDD63_08720.
- 2,3-Dihydroxy-3-methylvalerate + NADP <=> NADPH + H+ + (R)-3-Hydroxy-3-methyl-2-oxopentanoate in the cytosol. (R)-2,3-Dihydroxy-3-methylpentanoate:NADP+ oxidoreductase (EC 1.1.1.86), encoded by actt:DDD63_08720.
- 2,3-Dihydroxy-3-methylvalerate => H2O + 3MOP in the cytosol. Dihydroxy-Acid Dehydratase (EC 4.2.1.9), encoded by actt:DDD63_08745.